DUMP biosynthesis in Schizosaccharomyces octosporus yFS286

Class: Pyrimidine metabolism. Proteins placed by automatic annotation (unreviewed entries).

Sub-pathway: dUMP from dCTP (dUTP route)
Step 2 of 2: dUTP diphosphatase (EC 3.6.1.23). Genes: SOCG_00721 (S9PYC8)
  dUTP + H2O = dUMP + diphosphate + H(+) [RHEA:10248]
